Organism: Zafaria cholistanensis. Proteins placed by automatic annotation (unreviewed entries).

Other members. Genes: pafA (NCCP1664_05890, A0A5A7NPK4)

Pathway: protein pupylation (protein modification) in Zafaria cholistanensis.
